DTTP biosynthesis in Globodera pallida

Class: Pyrimidine metabolism. Proteins placed by automatic annotation (unreviewed entries).

Member: thymidylate synthase (EC 2.1.1.45). Genes: A0A183C0S5
  dUMP + (6R)-5,10-methylene-5,6,7,8-tetrahydrofolate = 7,8-dihydrofolate + dTMP [RHEA:12104]
Other members. Genes: A0A183BJ73
